A KEGG organism pathway
Organism: Halopseudomonas maritima (Prokaryotes > Bacteria > other Gammaproteobacteria > Halopseudomonas)
The steps and any description are KEGG's general ones. This genome's genes are matched to them by orthology.

Genes:
* secY (HV822_06940): preprotein translocase subunit SecY [K03076]
* secE (HV822_07105): preprotein translocase subunit SecE [K03073]
* secG (HV822_11580): preprotein translocase subunit SecG [K03075]
* secD (HV822_05120): protein translocase subunit SecD [K03072]
* secF (HV822_05115): protein translocase subunit SecF [K03074]
* yajC (HV822_05125): preprotein translocase subunit YajC [K03210]
* yidC (HV822_08565): membrane protein insertase YidC [K03217]
* secA (HV822_04700): preprotein translocase subunit SecA [K03070; EC 7.4.2.8]
* secB (HV822_10480): protein-export chaperone SecB [K03071]
* ffh (HV822_13000): signal recognition particle protein [K03106; EC 3.6.5.4]
* ffs (HV822_02875): signal recognition particle sRNA small type [K01983]
* ftsY (HV822_09530): signal recognition particle-docking protein FtsY [K03110]
* HV822_14380: ArsA family ATPase [K01551; EC 7.3.2.7, 7.3.-.-]
* HV822_03275: Sec-independent protein translocase subunit TatA [K03116]
* tatA (HV822_07315): Sec-independent protein translocase subunit TatA [K03116]
* tatB (HV822_07320): Sec-independent protein translocase protein TatB [K03117]
* tatC (HV822_07325): twin-arginine translocase subunit TatC [K03118]
* lepB (HV822_13325): signal peptidase I [K03100; EC 3.4.21.89]
* lspA (HV822_04595): signal peptidase II [K03101; EC 3.4.23.36]

This pathway is Protein export - Halopseudomonas maritima.
KEGG pathway harr03060
Class: Genetic Information Processing > Folding, sorting and degradation
